Organism: Nonomuraea fuscirosea. Proteins placed by automatic annotation (unreviewed entries).

Member. Genes: B0I32_125139 (A0A2T0MEF0)
  C-terminal L-cysteinyl-[HypE protein] + carbamoyl phosphate + ATP + H2O = C-terminal S-carboxamide-L-cysteinyl-[HypE protein] + AMP + phosphate + diphosphate + H(+) [RHEA:55636]

Pathway: [NiFe] hydrogenase maturation (protein modification) in Nonomuraea fuscirosea.
